Protein lipoylation via endogenous pathway in Nocardioides scoriae

Class: Protein modification. Proteins placed by automatic annotation (unreviewed entries).

Sub-pathway: protein N(6)-(lipoyl)lysine from octanoyl-[acyl-carrier-protein]
Step 1 of 2: lipoyl(octanoyl) transferase (EC 2.3.1.181). Genes: lipB (SAMN04488570_0559, A0A1H1MEE3)
  octanoyl-[ACP] + L-lysyl-[protein] = N(6)-octanoyl-L-lysyl-[protein] + holo-[ACP] + H(+) [RHEA:17665]
Step 2 of 2: lipoyl synthase (EC 2.8.1.8). Genes: lipA (SAMN04488570_0558, A0A1H1MGP7)
  [[Fe-S] cluster scaffold protein carrying a second [4Fe-4S](2+) cluster] + N(6)-octanoyl-L-lysyl-[protein] + 2 oxidized [2Fe-2S]-[ferredoxin] + 2 S-adenosyl-L-methionine + 4 H(+) = [[Fe-S] cluster scaffold protein] + N(6)-[(R)-dihydrolipoyl]-L-lysyl-[protein] + 4 Fe(3+) + 2 hydrogen sulfide + 2 5'-deoxyadenosine + 2 L-methionine + 2 reduced [2Fe-2S]-[ferredoxin] [RHEA:16585]
